Clusters of the STRING functional association network
Organism: Bifidobacterium angulatum
Each line gives the genes, then the name.

AMK58445.1, AMK57213.1, AMK57214.1, amt, AMK57217.1, AMK57218.1, AMK57262.1, AMK57534.1, AMK57622.1, arc, AMK57790.1, AMK57791.1, AMK57792.1, pafA, AMK58540.1, AMK58216.1 -> Mixed, incl. Proteasomal protein catabolic process, and Endonuclease/exonuclease/phosphatase
AMK58445.1, AMK57262.1, AMK57534.1, AMK57622.1, arc, AMK57790.1, AMK57791.1, AMK57792.1, pafA, AMK58540.1, AMK58216.1 -> Mixed, incl. Proteasomal protein catabolic process, and Endonuclease/exonuclease/phosphatase
arc, AMK57790.1, AMK57791.1, AMK57792.1, pafA -> Proteasomal protein catabolic process
AMK57213.1, AMK57214.1, amt, AMK57217.1, AMK57218.1 -> Mixed, incl. Nitrogen regulatory PII-like, alpha/beta, and Glycosyltransferase like family 2
AMK57481.1, AMK57482.1, AMK57487.1, AMK57488.1, AMK57489.1 -> Mixed, incl. Inosine triphosphate pyrophosphatase-like, and Amino acid permease, conserved site
AMK57403.1, AMK58528.1, AMK58423.1, AMK58425.1, AMK58426.1 -> Mixed, incl. Sulfatase, and Protein of unknown function DUF624
AMK57440.1, AMK57441.1, AMK57443.1, AMK57490.1, AMK57692.1 -> Mixed, incl. Putative esterase, and Membrane transport protein
AMK57185.1, AMK57186.1, pdxB, AMK57188.1, pepD, AMK57226.1, AMK58460.1, AMK57227.1, AMK57228.1, AMK57229.1, AMK58461.1, AMK57414.1, AMK57415.1, AMK57503.1, AMK57504.1, AMK57505.1, AMK57614.1, AMK57908.1, AMK57909.1, AMK57910.1, xerC, mltG, AMK58170.1, alaS, AMK58172.1, AMK58173.1, AMK58174.1, AMK58176.1, AMK58177.1, AMK58178.1, AMK58179.1, AMK58180.1, Bang102_006885, AMK58236.1, AMK58237.1, AMK58239.1, AMK58240.1, AMK58252.1, Bang102_007440, AMK58388.1, AMK58390.1, AMK58392.1, AMK58435.1 -> Mixed, incl. FtsX-like permease family, and ABC transporter, lipoprotein release, LolD-like
AMK57226.1, AMK58460.1, AMK57227.1, AMK57228.1, AMK57229.1, AMK58461.1, AMK57414.1, AMK57415.1, AMK57503.1, AMK57504.1, AMK57505.1, AMK57908.1, AMK57909.1, AMK57910.1, xerC, mltG, AMK58170.1, alaS, AMK58172.1, AMK58173.1, AMK58174.1, AMK58176.1, AMK58177.1, AMK58178.1, AMK58179.1, AMK58180.1, AMK58236.1, AMK58237.1, AMK58239.1, AMK58240.1, AMK58252.1 -> Mixed, incl. FtsX-like permease family, and ABC transporter, lipoprotein release, LolD-like
AMK57226.1, AMK58460.1, AMK57227.1, AMK57228.1, AMK57229.1, AMK58461.1, AMK57414.1, AMK57415.1, AMK57503.1, AMK57504.1, AMK57505.1, AMK57908.1, AMK57909.1, AMK57910.1, xerC, AMK58176.1, AMK58177.1, AMK58178.1, AMK58236.1, AMK58237.1, AMK58252.1 -> FtsX-like permease family, and ABC transporter, lipoprotein release, LolD-like
AMK57226.1, AMK58460.1, AMK57227.1, AMK57228.1, AMK57229.1, AMK58461.1, AMK57414.1, AMK57415.1, AMK57503.1, AMK57504.1, AMK57505.1, AMK58176.1, AMK58177.1, AMK58178.1, AMK58236.1, AMK58237.1 -> FtsX-like permease family, and ABC transporter, lipoprotein release, LolD-like
AMK57226.1, AMK58460.1, AMK57227.1, AMK57228.1, AMK57229.1, AMK58461.1 -> Mixed, incl. FtsX-like permease family, and Iron ion transport
AMK57414.1, AMK57415.1, AMK57503.1, AMK57504.1, AMK57505.1 -> FtsX-like permease family, and ABC transporter
mltG, AMK58170.1, alaS, AMK58172.1, AMK58173.1 -> Mixed, incl. RNA capping, and Threonyl/alanyl tRNA synthetase, SAD
trmD, rimM, tig, pyrH, tsf -> Mixed, incl. CTP metabolic process, and tRNA (guanine) methyltransferase activity
AMK57185.1, AMK57186.1, pdxB, AMK57188.1, pepD, AMK57614.1, Bang102_007440, AMK58435.1 -> Mixed, incl. Dipeptidase, and Regulation of translational initiation
AMK57230.1, AMK57244.1, AMK57395.1, AMK57628.1, AMK57629.1, AMK57630.1, AMK57631.1, AMK57632.1, AMK57634.1, AMK58225.1 -> Mixed, incl. Aldo/keto reductase family, and Pyroglutamyl peptidase
AMK57628.1, AMK57629.1, AMK57631.1, AMK57632.1, AMK57634.1 -> Mixed, incl. Pyroglutamyl peptidase, and Cellular cation homeostasis
AMK57596.1, AMK57597.1, AMK57598.1, AMK57599.1, AMK57600.1, AMK57856.1, AMK57857.1, AMK57858.1, AMK57859.1, AMK57860.1, AMK57861.1, AMK57862.1, AMK57863.1, ftsA, AMK57865.1, AMK57866.1, AMK58013.1, AMK58014.1, AMK58015.1, AMK58017.1, AMK58018.1, metF, glnE, AMK58083.1, AMK58086.1, sstT, AMK58089.1, AMK58090.1, AMK58095.1, yeaZ, rimI, tsaD, AMK58243.1, AMK58244.1, AMK58245.1, AMK58322.1, AMK58323.1 -> Mostly uncharacterized, incl. Protein secretion, and tRNA threonylcarbamoyladenosine modification
AMK57856.1, AMK57857.1, AMK57858.1, AMK57859.1, AMK57860.1, AMK57861.1, AMK57862.1, AMK57863.1, ftsA, AMK57865.1, AMK57866.1, AMK58013.1, AMK58014.1, AMK58015.1, AMK58017.1, AMK58018.1, metF, glnE, AMK58083.1, AMK58086.1, sstT, AMK58089.1, AMK58090.1, AMK58095.1, yeaZ, rimI, tsaD, AMK58243.1, AMK58244.1, AMK58245.1, AMK58322.1, AMK58323.1 -> Mixed, incl. Protein secretion, and tRNA threonylcarbamoyladenosine modification
AMK57856.1, AMK57857.1, AMK57858.1, AMK57859.1, AMK57860.1, AMK57861.1, AMK57862.1, AMK57863.1, ftsA, AMK57865.1, AMK57866.1, AMK58089.1, AMK58090.1, AMK58095.1, yeaZ, rimI, tsaD, AMK58243.1, AMK58244.1, AMK58245.1, AMK58322.1, AMK58323.1 -> Mixed, incl. Protein secretion, and tRNA threonylcarbamoyladenosine modification
AMK57856.1, AMK57857.1, AMK57858.1, AMK57859.1, AMK57860.1, AMK57861.1, AMK57862.1, AMK57863.1, ftsA, AMK57865.1, AMK57866.1 -> Mixed, incl. Protein secretion, and Pilus organization
AMK57857.1, AMK57860.1, AMK57861.1, AMK57863.1, ftsA, AMK57866.1 -> Mixed, incl. Protein secretion, and Protein processing
AMK58089.1, AMK58090.1, AMK58095.1, yeaZ, rimI, tsaD, AMK58243.1, AMK58244.1, AMK58245.1, AMK58322.1, AMK58323.1 -> Mixed, incl. tRNA threonylcarbamoyladenosine modification, and Horizontal gene transfer
AMK58089.1, AMK58090.1, AMK58095.1, yeaZ, rimI, tsaD -> tRNA threonylcarbamoyladenosine modification, and Horizontal gene transfer
AMK58243.1, AMK58244.1, AMK58245.1, AMK58322.1, AMK58323.1 -> Mixed, incl. Horizontal gene transfer, and Haloacid dehalogenase-like hydrolase
AMK58013.1, AMK58014.1, AMK58015.1, AMK58017.1, AMK58018.1, metF, glnE, AMK58083.1, AMK58086.1, sstT -> Mixed, incl. S-adenosyl-L-methionine-dependent methyltransferase superfamily, and Symport
AMK58015.1, AMK58017.1, AMK58018.1, metF, glnE -> Mixed, incl. Methyltransferase complex, and Phosphoric diester hydrolase activity
AMK57596.1, AMK57597.1, AMK57598.1, AMK57599.1, AMK57600.1 -> Mixed, incl. Acetyltransferase (GNAT) family, and NagB/RpiA transferase-like
vsr, AMK58000.1, AMK58001.1, AMK58003.1, dtd-2, AMK58005.1, AMK58006.1, AMK58008.1, AMK58009.1, AMK58112.1, AMK58113.1, AMK58114.1, AMK58393.1, AMK58405.1, AMK58589.1, AMK58406.1, AMK58407.1, AMK58408.1, AMK58409.1 -> Mixed, incl. DNA alkylation, and Mismatch repair
vsr, AMK58112.1, AMK58113.1, AMK58114.1, AMK58405.1, AMK58589.1, AMK58406.1, AMK58407.1, AMK58408.1, AMK58409.1 -> Mixed, incl. DNA alkylation, and Mismatch repair
AMK58405.1, AMK58589.1, AMK58406.1, AMK58407.1, AMK58408.1 -> Mixed, incl. DNA alkylation, and Mismatch repair
atpB, atpE, atpF, atpH, atpA, atpG, atpD, atpC -> ATP synthesis
AMK58003.1, dtd-2, AMK58005.1, AMK58006.1, AMK58008.1, AMK58009.1 -> Mixed, incl. D-Tyr-tRNA(Tyr) deacylase, and Peptidase C1B, bleomycin hydrolase
AMK57053.1, AMK57198.1, AMK57208.1, AMK57209.1, AMK57210.1, AMK57211.1, AMK57212.1, AMK58459.1, AMK57222.1, AMK57223.1, AMK57224.1, AMK57254.1, AMK57255.1, AMK57256.1, AMK57263.1, AMK57271.1, AMK58475.1, AMK57303.1, AMK57304.1, Bang102_001625, AMK58477.1, AMK57351.1, AMK57444.1, AMK57507.1, AMK57671.1, AMK57729.1, AMK57730.1, AMK57733.1, AMK57734.1, AMK57741.1, AMK57743.1, def-2, AMK57813.1, AMK57814.1, AMK57970.1, AMK58011.1, AMK58012.1, Bang102_006070, AMK58069.1, AMK58184.1, AMK58185.1, AMK58186.1, AMK58187.1, AMK58188.1, AMK58271.1, AMK58272.1, AMK58273.1, AMK58274.1, AMK58275.1, AMK58276.1, AMK58582.1, AMK58353.1, AMK58395.1, nrdR, AMK58587.1, AMK58398.1 -> Mixed, incl. Phosphorelay signal transduction system, and Negative regulation of nitrogen compound metabolic process
AMK57053.1, AMK57208.1, AMK57209.1, AMK57210.1, AMK57211.1, AMK57212.1, AMK58459.1, AMK57222.1, AMK57223.1, AMK57224.1, AMK57254.1, AMK57255.1, AMK57256.1, AMK57303.1, AMK57304.1, AMK57351.1, AMK57671.1, AMK57733.1, AMK57734.1, AMK57970.1, AMK58184.1, AMK58185.1, AMK58186.1, AMK58187.1, AMK58188.1, AMK58271.1, AMK58272.1, AMK58273.1, AMK58274.1, AMK58275.1, AMK58276.1, AMK58582.1, AMK58353.1 -> Mixed, incl. Phosphorelay signal transduction system, and ABC-2 family transporter protein
AMK57053.1, AMK58459.1, AMK57222.1, AMK57223.1, AMK57224.1, AMK57254.1, AMK57255.1, AMK57256.1, AMK57303.1, AMK57304.1, AMK57351.1, AMK57671.1, AMK57733.1, AMK57734.1, AMK57970.1, AMK58184.1, AMK58185.1, AMK58186.1, AMK58187.1, AMK58188.1, AMK58271.1, AMK58272.1, AMK58273.1, AMK58274.1, AMK58275.1, AMK58276.1, AMK58582.1, AMK58353.1 -> Mixed, incl. Phosphorelay signal transduction system, and ABC-2 family transporter protein
AMK57053.1, AMK58459.1, AMK57222.1, AMK57223.1, AMK57224.1, AMK57303.1, AMK57304.1, AMK57671.1, AMK57970.1, AMK58184.1, AMK58185.1, AMK58186.1, AMK58187.1, AMK58188.1, AMK58271.1, AMK58272.1, AMK58273.1, AMK58274.1, AMK58275.1, AMK58276.1, AMK58582.1, AMK58353.1 -> Mixed, incl. ABC-2 family transporter protein, and Putative ABC-transporter type IV
AMK57053.1, AMK58459.1, AMK57303.1, AMK57304.1, AMK57970.1, AMK58184.1, AMK58185.1, AMK58186.1, AMK58187.1, AMK58188.1, AMK58582.1, AMK58353.1 -> Mixed, incl. Putative ABC-transporter type IV, and ABC-2 type transporter
AMK58184.1, AMK58185.1, AMK58186.1, AMK58187.1, AMK58188.1 -> ABC-2 family transporter protein, and Histidine kinase
